Terpenoid backbone biosynthesis - Chryseobacterium daecheongense
KEGG pathway cdae00900
Organism: Chryseobacterium daecheongense (Prokaryotes > Bacteria > Bacteroidota > Chryseobacterium)
Genes are placed on KEGG's reference pathway by orthology. The organism may not use every step.
Class: Metabolism > Metabolism of terpenoids and polyketides

[C10-C20 isoprenoid biosynthesis, bacteria (module M00364, complete in this genome)]
Step 1: Dimethylallyl diphosphate + Isopentenyl diphosphate => Geranyl diphosphate. Dimethylallyl diphosphate + Isopentenyl diphosphate <=> Diphosphate + Geranyl diphosphate (R01658, EC 2.5.1.1). Catalysed by geranylgeranyl diphosphate synthase, type II: MUU74_00215.
Step 2: Geranyl diphosphate + Isopentenyl diphosphate => trans,trans-Farnesyl diphosphate. Geranyl diphosphate + Isopentenyl diphosphate <=> Diphosphate + trans,trans-Farnesyl diphosphate (R02003, EC 2.5.1.10). Catalysed by geranylgeranyl diphosphate synthase, type II: MUU74_00215.
Step 3: trans,trans-Farnesyl diphosphate + Isopentenyl diphosphate => Geranylgeranyl diphosphate. trans,trans-Farnesyl diphosphate + Isopentenyl diphosphate <=> Diphosphate + Geranylgeranyl diphosphate (R02061, EC 2.5.1.29). Catalysed by geranylgeranyl diphosphate synthase, type II: MUU74_00215.

[C5 isoprenoid biosynthesis, mevalonate pathway (module M00095, partly present)]
Step 1: Acetyl-CoA <=> Acetoacetyl-CoA. 2 Acetyl-CoA <=> CoA + Acetoacetyl-CoA (R00238, EC 2.3.1.9). Catalysed by acetyl-CoA C-acetyltransferase: MUU74_04090, MUU74_12960.
Step 2: Acetoacetyl-CoA + Acetyl-CoA => (S)-3-Hydroxy-3-methylglutaryl-CoA. (S)-3-Hydroxy-3-methylglutaryl-CoA + CoA <=> Acetyl-CoA + H2O + Acetoacetyl-CoA (R01978, EC 2.3.3.10). Catalysed by hydroxymethylglutaryl-CoA synthase: MUU74_10090.
Step 3: (S)-3-Hydroxy-3-methylglutaryl-CoA => (R)-Mevalonate. Reaction R02082. No gene is listed for this step.
Step 4: (R)-Mevalonate => (R)-5-Phosphomevalonate. ATP + (R)-Mevalonate <=> ADP + (R)-5-Phosphomevalonate (R02245, EC 2.7.1.36). Catalysed by mevalonate kinase: MUU74_12970.
Step 5: (R)-5-Phosphomevalonate => (R)-5-Diphosphomevalonate. Reaction R03245. No gene is listed for this step.
Step 6: (R)-5-Diphosphomevalonate => Isopentenyl diphosphate. ATP + (R)-5-Diphosphomevalonate <=> ADP + Orthophosphate + Isopentenyl diphosphate + CO2 (R01121, EC 4.1.1.33). Catalysed by diphosphomevalonate decarboxylase: MUU74_10570.
Step 7: Isopentenyl diphosphate <=> Dimethylallyl diphosphate (R01123, EC 5.3.3.2). Catalysed by isopentenyl-diphosphate Delta-isomerase: idi (MUU74_15815).

[Further reactions]
(S)-3-Hydroxy-3-methylglutaryl-CoA <=> (R)-Mevalonate. (R)-Mevalonate + CoA + 2 NAD+ <=> (S)-3-Hydroxy-3-methylglutaryl-CoA + 2 NADH + 2 H+ (R02081, EC 1.1.1.88). Catalysed by hydroxymethylglutaryl-CoA reductase: MUU74_08295.
trans,trans-Farnesyl diphosphate => di-trans,poly-cis-Undecaprenyl diphosphate. trans,trans-Farnesyl diphosphate + 8 Isopentenyl diphosphate <=> di-trans,poly-cis-Undecaprenyl diphosphate + 8 Diphosphate (R06447, EC 2.5.1.31). Catalysed by undecaprenyl diphosphate synthase: MUU74_06670.
trans,trans-Farnesyl diphosphate => all-trans-Octaprenyl diphosphate. trans,trans-Farnesyl diphosphate + 5 Isopentenyl diphosphate <=> all-trans-Octaprenyl diphosphate + 5 Diphosphate (R09248, EC 2.5.1.90). Catalysed by octaprenyl-diphosphate synthase: MUU74_11155.

[Modules complete in this genome]
C10-C20 isoprenoid biosynthesis, bacteria (M00364)
